# Phytohormone action > ethylene > biosynthesis

Organism: Coffea canephora
Source: MapMan bin assignment (PLAZA 5.0)

Phytohormone action > ethylene > biosynthesis > 1-aminocyclopropane-1-carboxylate (ACC) synthase (5):
- Cc02_g38530
- Cc03_g14070
- Cc07_g07490
- Cc08_g15220
- Cc10_g07780

Phytohormone action > ethylene > biosynthesis > 1-aminocyclopropane-1-carboxylate (ACC) oxidase (8):
- Cc10_g12720
- Cc05_g02900
- Cc09_g01110
- Cc10_g12710
- Cc00_g25170
- Cc00_g25580
- Cc05_g02890
- Cc06_g11230

Phytohormone action > ethylene > biosynthesis > regulatory substrate adaptor of CUL3-BTB E3 ubiquitin ligase (ETO) (3):
- Cc01_g14610
- Cc01_g19050
- Cc06_g00980

Identifier: 11.5.1
Parent bin: Phytohormone action > ethylene
Child terms with annotated genes: Phytohormone action > ethylene > biosynthesis > 1-aminocyclopropane-1-carboxylate (ACC) synthase (5); Phytohormone action > ethylene > biosynthesis > 1-aminocyclopropane-1-carboxylate (ACC) oxidase (8); Phytohormone action > ethylene > biosynthesis > regulatory substrate adaptor of CUL3-BTB E3 ubiquitin ligase (ETO) (3)
